Nitrogen metabolism in Methanobacterium sp. MB1
Subsystem of KBase model GCF_000499765.1, a genome-scale metabolic model of Methanobacterium sp. MB1. It holds 5 reactions and 5 genes.
The model file names no subsystems; reactions are grouped by the subsystem or pathway that their identifiers have in BiGG, VMH, KEGG or MetaCyc, so a group may be only a fragment of its pathway.

1. carbonate hydro-lyase (carbon-dioxide-forming) (rxn00102_c0), EC 4.2.1.1
   H+ + H2CO3 <-> H2O + CO2  (cytosol)
   Genes: MBMB1_RS00400

2. reduced ferredoxin:dinitrogen oxidoreductase (ATP-hydrolysing) (rxn06874_c0), EC 1.18.6.1
   16 H2O + 16 ATP + N2 + 8 Reducedferredoxin <-> 16 ADP + 16 Phosphate + 2 NH3 + 6 H+ + 8 Oxidizedferredoxin + H2  (cytosol)
   Genes: MBMB1_RS00610 or MBMB1_RS00605 or (MBMB1_RS01520 and MBMB1_RS00625)

3. nitrous-oxide:NAD+ oxidoreductase (rxn01806_c0), EC 1.7.1.14
   H2O + NAD + Nitrous oxide -> NADH + H+ + 2 NO  (cytosol)

4. nitric-oxide:ferricytochrome-c oxidoreductase (rxn00567_c0), EC 1.7.2.1
   H2O + Cytochrome c3+ + NO -> 2 H+ + Nitrite + Cytochrome c2+  (cytosol)

5. Ammonia:ferredoxin oxidoreductase (rxn05893_c0), EC 1.7.7.1
   8 H+ + Nitrite + 6 Reducedferredoxin -> 2 H2O + NH3 + 6 Oxidizedferredoxin  (cytosol)

Genes: MBMB1_RS00400, MBMB1_RS00610, MBMB1_RS00605, MBMB1_RS01520, MBMB1_RS00625